A KEGG organism pathway
Organism: Thiomicrospira sp. S5 (Prokaryotes > Bacteria > other Gammaproteobacteria > Thiomicrospira)
Derived from the reference map by orthology, which does not show that the pathway is active here.

Reactions:
* L-Tyrosine <=> 3-(4-Hydroxyphenyl)pyruvate. L-Tyrosine + 2-Oxoglutarate <=> 3-(4-Hydroxyphenyl)pyruvate + L-Glutamate (R00734, EC 2.6.1.1, 2.6.1.9). Catalysed by aspartate aminotransferase: AYJ59_04525; histidinol-phosphate aminotransferase: AYJ59_07310, AYJ59_10200.
* Prephenate => 3-(4-Hydroxyphenyl)pyruvate. Prephenate + NAD+ <=> 3-(4-Hydroxyphenyl)pyruvate + CO2 + NADH + H+ (R01728, EC 1.3.1.12). Catalysed by prephenate dehydrogenase: AYJ59_07305.

The pathway described above: Novobiocin biosynthesis - Thiomicrospira sp. S5
KEGG pathway thio00401
Class: Metabolism > Biosynthesis of other secondary metabolites
